Organism: Domibacillus iocasae. Proteins placed by automatic annotation (unreviewed entries).

Member: preQ1 synthase (EC 1.7.1.13). Genes: queF (BA724_03640, A0A1E7DPY0)
  7-aminomethyl-7-carbaguanine + 2 NADP(+) = 7-cyano-7-carbaguanine + 2 NADPH + 3 H(+) [RHEA:13409]
Member: tRNA-guanosine(34) preQ1 transglycosylase (EC 2.4.2.29). Genes: tgt (BA724_08215, A0A1E7DMH4)
  7-aminomethyl-7-carbaguanine + guanosine(34) in tRNA = 7-aminomethyl-7-carbaguanosine(34) in tRNA + guanine [RHEA:24104]
Member: S-adenosylmethionine:tRNA ribosyltransferase-isomerase (EC 2.4.99.17). Genes: queA (BA724_08210, A0A1E7DMG4)
  7-aminomethyl-7-carbaguanosine(34) in tRNA + S-adenosyl-L-methionine = epoxyqueuosine(34) in tRNA + adenine + L-methionine + 2 H(+) [RHEA:32155]
Member: epoxyqueuosine reductase (EC 1.17.99.6). Genes: queG (BA724_13050, A0A1E7DLS3)
  epoxyqueuosine(34) in tRNA + AH2 = queuosine(34) in tRNA + A + H2O [RHEA:32159]

Pathway: tRNA-queuosine biosynthesis (trna modification) in Domibacillus iocasae.
